Organism: Arsenicibacter rosenii. Proteins placed by automatic annotation (unreviewed entries).

Sub-pathway: L-homocysteine from S-adenosyl-L-homocysteine
Step 1 of 1: adenosylhomocysteinase (EC 3.13.2.1). Genes: ahcY (BLX24_21475, A0A1S2VFZ0)
  S-adenosyl-L-homocysteine + H2O = L-homocysteine + adenosine [RHEA:21708]

Pathway: L-homocysteine biosynthesis (amino-acid biosynthesis) in Arsenicibacter rosenii.
